# RNA processing > pre-mRNA splicing > U2-type-intron-specific major spliceosome > U2 small nuclear ribonucleoprotein particle (snRNP) > pre-mRNA splicing factor (SPF30)

Organism: Chenopodium quinoa
Source: MapMan bin assignment (PLAZA 5.0)

Genes assigned to this bin (2):
- LOC110726858 (survival of motor neuron-related-splicing factor 30-like)
- AUR62032450

Identifier: 16.2.1.2.6
Parent bin: RNA processing > pre-mRNA splicing > U2-type-intron-specific major spliceosome > U2 small nuclear ribonucleoprotein particle (snRNP)
